# Taurine and hypotaurine metabolism - Levilactobacillus brevis ATCC 367
KEGG pathway lbr00430
Organism: Levilactobacillus brevis ATCC 367 (Prokaryotes > Bacteria > Bacilli > Levilactobacillus)
The steps and any description are KEGG's general ones. This genome's genes are matched to them by orthology.
Class: Metabolism > Metabolism of other amino acids

## Phosphate acetyltransferase-acetate kinase pathway, acetyl-CoA => acetate (module M00579, complete in this genome)
(1) Acetyl-CoA <=> Acetyl phosphate. Acetyl-CoA + Orthophosphate <=> CoA + Acetyl phosphate (R00230, EC 2.3.1.8). Catalysed by phosphate acetyltransferase: LVIS_0674.
(2) Acetyl phosphate <=> Acetate. ATP + Acetate <=> ADP + Acetyl phosphate (R00315, EC 2.7.2.1). Catalysed by acetate kinase: LVIS_0129, LVIS_1190, LVIS_1601.

## Further reactions
L-Cysteate => Taurine. L-Cysteate <=> Taurine + CO2 (R01682, EC 4.1.1.15). Catalysed by glutamate decarboxylase: LVIS_0079, LVIS_1847.
L-Alanine <=> Pyruvate. L-Alanine + NAD+ + H2O <=> Pyruvate + Ammonia + NADH + H+ (R00396, EC 1.4.1.1). Catalysed by alanine dehydrogenase: LVIS_1053.
3-Sulfino-L-alanine => Hypotaurine. 3-Sulfino-L-alanine <=> Hypotaurine + CO2 (R02466, EC 4.1.1.15). Catalysed by glutamate decarboxylase: LVIS_0079, LVIS_1847.

## Compounds on the reference map, across all species
Pyruvate; Acetyl-CoA; L-Glutamate; 2-Oxoglutarate; Acetate; L-Alanine; Acetaldehyde; Sulfite; L-Cysteine; Acetyl phosphate; Taurine; L-Cysteate; Hypotaurine; Sulfoacetaldehyde; 3-Sulfino-L-alanine; Cysteamine; Taurocyamine; N-Phosphotaurocyamine; Taurocholate; 2-Hydroxyethanesulfonate; 5-L-Glutamyl-taurine; Aminoacetaldehyde; Sulfoacetate; Sulfoacetyl-CoA

## Modules complete in this genome
Phosphate acetyltransferase-acetate kinase pathway, acetyl-CoA => acetate (M00579)

## Related pathways
Cysteine and methionine metabolism; Cyanoamino acid metabolism; Glutathione metabolism; Pyruvate metabolism
